Organism: Ktedonosporobacter rubrisoli. Proteins placed by automatic annotation (unreviewed entries).

Sub-pathway: L-homocysteine from S-adenosyl-L-homocysteine
Step 1 of 1: adenosylhomocysteinase (EC 3.13.2.1). Genes: EPA93_23310 (A0A4P6JTV5), ahcY (EPA93_40520, A0A4P6K2J6)
  S-adenosyl-L-homocysteine + H2O = L-homocysteine + adenosine [RHEA:21708]

Pathway: L-homocysteine biosynthesis (amino-acid biosynthesis) in Ktedonosporobacter rubrisoli.
